Taste transduction - Zalophus californianus (California sea lion)
KEGG pathway zca04742
Organism: Zalophus californianus (California sea lion) (Eukaryotes > Animals > Mammals > Carnivora)
The steps and any description are KEGG's general ones. This genome's genes are matched to them by orthology.
Class: Organismal Systems > Sensory system

Interactions and regulation (reference wiring, genes placed by orthology)
* Saccharin sodium anhydrous/Acesulfame potassium (NF)/Cyclamate activates the complex of TAS1R3 + TAS1R2.
* The complex of TAS1R3 + TAS1R2 activates GNAT3/GNB3/GNG13.
* GNAT3/GNB3/GNG13 activates PLCB2 group (PLCB2, PLCB3, PLCB1, PLCB4) and PDE1C/PDE1A/PDE1B.
* PLCB2 group activates D-myo-Inositol 1,4,5-trisphosphate.
* D-myo-Inositol 1,4,5-trisphosphate activates ITPR3.
* Sucrose/D-Fructose/D-Glucose activates the complex of TAS1R3 + TAS1R2.
* D-Phenylalanine/D-Alanine/D-Serine activates the complex of TAS1R3 + TAS1R2.
* ADCY4/ADCY6/ADCY8 activates 3',5'-Cyclic AMP.
* 3',5'-Cyclic AMP activates PRKACA/PRKACB.
* TAS1R2 binds TAS1R3.
* Calcium cation activates TRPM5.
* GMP activates GRM1/GRM4 and TAS1R3.
* TAS1R3 activates GNAT3/GNB3/GNG13.
* IMP activates GRM1/GRM4 and TAS1R3.
* L-Glutamate activates GRM1/GRM4 and TAS1R3.
* Acetylcholine activates CHRM3.
* ATP activates P2RX2, P2RX3, P2RY1 and P2RY4.
* Hydrochloric acid activates PKD2L1.
* Citrate activates PKD2L1.
* (S)-Malate activates PKD2L1.
* 4-Aminobutanoate activates GABBR1/GABBR2 and GABRA5 group (GABRA5, GABRA2, GABRA4, GABRA6, GABRA1, GABRA3).
* Serotonin activates HTR1F group (HTR1F, HTR1B, HTR1E, HTR1A, HTR1D).
* Serotonin activates HTR3B group (HTR3B, HTR3A, HTR3C, 113917355 [HTR3], 113917367 [HTR3]) by binding.

Genes
* ENTPD2 (113934588): adenosinetriphosphatase [K01509; EC 3.6.1.-]
* CHRM3 (113922192): muscarinic acetylcholine receptor M3 [K04131]
* HTR1F (113918783): 5-hydroxytryptamine receptor 1 [K04153]
* HTR1B (113926269): 5-hydroxytryptamine receptor 1 [K04153]
* HTR1E (113927571): 5-hydroxytryptamine receptor 1 [K04153]
* HTR1A (113929920): 5-hydroxytryptamine receptor 1 [K04153]
* HTR1D (113935277): 5-hydroxytryptamine receptor 1 [K04153]
* P2RY1 (113918710): P2Y purinoceptor 1 [K04270]
* P2RY4 (113931339): P2Y purinoceptor 4 [K04271]
* CACNA1A (113918149): voltage-dependent P/Q-type calcium channel subunit alpha-1A isoform X1 [K04344]
* PRKACA (113916866): cAMP-dependent protein kinase catalytic subunit alpha isoform X1 [K04345; EC 2.7.11.11]
* PRKACB (113931821): LOW QUALITY PROTEIN: cAMP-dependent protein kinase catalytic subunit beta [K04345; EC 2.7.11.11]
* GNG13 (113933485): guanine nucleotide-binding protein G(I)/G(S)/G(O) subunit gamma-13 isoform X1 [K04547]
* GRM1 (113928053): metabotropic glutamate receptor 1 isoform X1 [K04603]
* GRM4 (113928068): metabotropic glutamate receptor 4 isoform X1 [K04607]
* GABBR1 (113927471): gamma-aminobutyric acid type B receptor subunit 1 isoform X1 [K04615]
* GABBR2 (113935102): gamma-aminobutyric acid type B receptor subunit 2 [K04615]
* TAS1R2 (113927017): taste receptor type 1 member 2 [K04625]
* TAS1R3 (113932780): taste receptor type 1 member 3 [K04626]
* HTR3B (113914155): 5-hydroxytryptamine receptor 3 [K04819]
* HTR3A (113914869): 5-hydroxytryptamine receptor 3 [K04819]
* 113917355: 5-hydroxytryptamine receptor 3 [K04819]
* 113917367: 5-hydroxytryptamine receptor 3 [K04819]
* HTR3C (113918609): 5-hydroxytryptamine receptor 3 [K04819]
* SCNN1A (113922043): amiloride-sensitive sodium channel subunit alpha [K04824]
* SCNN1B (113932542): amiloride-sensitive sodium channel subunit beta [K04825]
* SCNN1G (113932756): amiloride-sensitive sodium channel subunit gamma [K04827]
* ASIC2 (113907990): acid-sensing ion channel 2 [K04828]
* 113920611: voltage-gated sodium channel type II alpha [K04834]
* SCN3A (113920612): voltage-gated sodium channel type III alpha [K04836]
* SCN9A (113920603): voltage-gated sodium channel type IX alpha [K04841]
* CACNA1C (113921757): LOW QUALITY PROTEIN: voltage-dependent L-type calcium channel subunit alpha-1C [K04850]
* KCNK5 (113927788): potassium channel subfamily K member 5 [K04916]
* HCN4 (113910579): hyperpolarization activated cyclic nucleotide-gated potassium channel 4 [K04957]
* ITPR3 (113927035): inositol 1,4,5-trisphosphate receptor type 3 isoform X1 [K04960]
* TRPM5 (113914427): transient receptor potential cation channel subfamily M member 5 [K04980]
* PKD2L1 (113922288): polycystin 2L1 [K04990]
* GABRA5 (113909624): gamma-aminobutyric acid receptor subunit alpha-5 isoform X1 [K05175]
* GABRA2 (113925052): gamma-aminobutyric acid receptor subunit alpha-2 isoform X1 [K05175]
* GABRA4 (113925760): gamma-aminobutyric acid receptor subunit alpha-4 isoform X1 [K05175]
* GABRA6 (113928419): gamma-aminobutyric acid receptor subunit alpha-6 isoform X1 [K05175]
* GABRA1 (113929746): gamma-aminobutyric acid receptor subunit alpha-1 isoform X1 [K05175]
* GABRA3 (113930173): gamma-aminobutyric acid receptor subunit alpha-3 isoform X1 [K05175]
* P2RX2 (113913178): P2X purinoceptor 2 [K05216]
* P2RX3 (113914246): P2X purinoceptor 3 [K05217]
* PLCB2 (113909205): 1-phosphatidylinositol 4,5-bisphosphate phosphodiesterase beta-2 isoform X1 [K05858; EC 3.1.4.11]
* PLCB3 (113915286): 1-phosphatidylinositol 4,5-bisphosphate phosphodiesterase beta-3 [K05858; EC 3.1.4.11]
* PLCB1 (113937245): 1-phosphatidylinositol 4,5-bisphosphate phosphodiesterase beta-1 isoform X1 [K05858; EC 3.1.4.11]
* PLCB4 (113937989): 1-phosphatidylinositol 4,5-bisphosphate phosphodiesterase beta-4 isoform X1 [K05858; EC 3.1.4.11]
* GNB3 (113921349): guanine nucleotide-binding protein G(I)/G(S)/G(T) subunit beta-3 isoform X1 [K07825]
* ADCY4 (113908984): adenylate cyclase type 4 isoform X1 [K08044; EC 4.6.1.1]
* ADCY6 (113922228): adenylate cyclase type 6 isoform X1 [K08046; EC 4.6.1.1]
* ADCY8 (113934371): adenylate cyclase type 8 isoform X1 [K08048; EC 4.6.1.1]
* TAS2R41 (113910989): taste receptor type 2 [K08474]
* 113911243: taste receptor type 2 [K08474]
* 113911246: taste receptor type 2 [K08474]
* TAS2R60 (113911835): taste receptor type 2 [K08474]
* TAS2R38 (113911845): taste receptor type 2 [K08474]
* 113911966: taste receptor type 2 [K08474]
* TAS2R3 (113912002): taste receptor type 2 [K08474]
* TAS2R10 (113921372): taste receptor type 2 [K08474]
* TAS2R9 (113922279): taste receptor type 2 [K08474]
* 113922283: taste receptor type 2 [K08474]
* TAS2R42 (113922284): taste receptor type 2 [K08474]
* TAS2R8 (113922967): taste receptor type 2 [K08474]
* 113923037: taste receptor type 2 [K08474]
* TAS2R7 (113923098): taste receptor type 2 [K08474]
* TAS2R1 (113928418): taste receptor type 2 [K08474]
* PDE1C (113912021): calcium/calmodulin-dependent 3',5'-cyclic nucleotide phosphodiesterase 1C isoform X1 [K13755; EC 3.1.4.17]
* PDE1A (113920737): calcium/calmodulin-dependent 3',5'-cyclic nucleotide phosphodiesterase 1A isoform X1 [K13755; EC 3.1.4.17]
* PDE1B (113921810): calcium/calmodulin-dependent 3',5'-cyclic nucleotide phosphodiesterase 1B isoform X1 [K13755; EC 3.1.4.17]
* GNAT3 (113911588): guanine nucleotide-binding protein G(t) subunit alpha 3 [K19729]
